# Cationic antimicrobial peptide (CAMP) resistance - Candidatus Methylacidiphilum fumarolicum
KEGG pathway mfh01503
Organism: Candidatus Methylacidiphilum fumarolicum (Prokaryotes > Bacteria > Verrucomicrobiota > Methylacidiphilum)
Projected from a reference pathway through KEGG orthologs, so not all of it need apply to this organism.
Class: Human Diseases > Drug resistance: antimicrobial

Cationic antimicrobial peptides (CAMPs) play an important role in host defense against microbial infection and are key components of the innate immune response. These are found among all classes of life ranging from prokaryotes to humans. In addition to the natural peptides, thousands of synthetic variants have been produced. CAMPs weaken the integrity of the bacterial inner and outer membranes and subsequently kill bacterial cells. On the other hand, bacteria have developed a number of mechanisms against CAMPs. These resistance mechanisms include decreased affinity to CAMPs by substitution of anionic cell surface constituents with cationic molecules; biosynthesis and crosslinking of cell envelope components; external trapping mechanisms that bind or neutralize the CAMPs by direct secretion of proteins, or the release of CAMPs binding molecules from the host cell surface; membrane efflux pumps; and production of peptidases.

## Interactions and regulation (reference wiring, genes placed by orthology)
* Key: -> activation, -| inhibition, => induced expression, =| repressed expression, --- binding, -+- dissociation, ..> indirect effect, -/- lost interaction, ... state change.
* acrA/MFUM_0649 [acrA] --- acrB
* the complex of acrA/MFUM_0649 [acrA] + acrB --- tolC/MFUM_1804 [tolC]
* lpxA -> KDO2-lipid A

## Genes
* lpxA (MFUM_0235): UDP-N-acetylglucosamine acyltransferase [K00677; EC 2.3.1.129]
* lpxA (MFUM_2227): Acyl-[acyl-carrier-protein]--UDP-N-acetylglucosamine O-acyltransferase [K00677; EC 2.3.1.129]
* amiC (MFUM_0270): N-acetylmuramoyl-L-alanine amidase [K01448; EC 3.5.1.28]
* amiC (MFUM_1894): N-acetylmuramoyl-L-alanine amidase [K01448; EC 3.5.1.28]
* MFUM_0649: putative Co/Zn/Cd efflux system membrane fusion protein [K03585]
* acrA (MFUM_2212): Membrane-fusion protein [K03585]
* degQ (MFUM_0721): Serine protease Do (Heat-shock protein) [K04771; EC 3.4.21.107]
* MFUM_1633: HtrA protease/chaperone protein [K04771; EC 3.4.21.107]
* htrA (MFUM_2004): putative periplasmic serine endoprotease DegP-like [K04771; EC 3.4.21.107]
* tolC (MFUM_1679): Outer membrane protein [K12340]
* MFUM_1804: Type I secretion outer membrane protein, TolC precursor [K12340]
* tolC (MFUM_1961): Outer membrane protein [K12340]
* acrB (MFUM_0650): Cation/multidrug efflux pump [K18138]
* acrB (MFUM_1676): Cation/multidrug efflux pump [K18138]
* acrB (MFUM_1991): Cation/multidrug efflux pump [K18138]
* acrB (MFUM_2213): Cation/multidrug efflux pump [K18138]
